Organism: Linum usitatissimum
Source: PlantRegMap
Method: promoter motif matches that lie in conserved elements or pass the FunTFBS conservation filter

Targets with a functional binding site (FunTFBS) (423):
Lus10000404.g, Lus10000542.g, Lus10000965.g, Lus10001002.g, Lus10001314.g, Lus10001403.g, Lus10001534.g, Lus10001601.g, Lus10001809.g, Lus10001977.g, Lus10002000.g, Lus10002117.g, Lus10002385.g, Lus10002407.g, Lus10002456.g, Lus10002514.g, Lus10002640.g, Lus10002718.g, Lus10002835.g, Lus10002851.g, Lus10002942.g, Lus10003165.g, Lus10003254.g, Lus10003321.g, Lus10003416.g,
Lus10003539.g, Lus10003788.g, Lus10003820.g, Lus10004000.g, Lus10004095.g, Lus10004209.g, Lus10004345.g, Lus10004403.g, Lus10004465.g, Lus10004520.g, Lus10004604.g, Lus10005063.g, Lus10005344.g, Lus10005664.g, Lus10005707.g, Lus10005728.g, Lus10005967.g, Lus10005990.g, Lus10006237.g, Lus10006398.g, Lus10006598.g, Lus10006838.g, Lus10007024.g, Lus10007064.g, Lus10007194.g,
Lus10007287.g, Lus10007294.g, Lus10007358.g, Lus10007665.g, Lus10007679.g, Lus10007738.g, Lus10007804.g, Lus10007805.g, Lus10008019.g, Lus10008037.g, Lus10008048.g, Lus10008086.g, Lus10008087.g, Lus10008166.g, Lus10008221.g, Lus10008254.g, Lus10008303.g, Lus10008325.g, Lus10008351.g, Lus10008520.g, Lus10008587.g, Lus10008590.g, Lus10008595.g, Lus10008630.g, Lus10008652.g,
Lus10008703.g, Lus10008949.g, Lus10009041.g, Lus10009063.g, Lus10009270.g, Lus10009304.g, Lus10009374.g, Lus10009660.g, Lus10009815.g, Lus10009851.g, Lus10009954.g, Lus10010102.g, Lus10010153.g, Lus10010272.g, Lus10010282.g, Lus10010614.g, Lus10010630.g, Lus10010660.g, Lus10010668.g, Lus10010792.g, Lus10011462.g, Lus10011483.g, Lus10011491.g, Lus10011577.g, Lus10011616.g,
Lus10011635.g, Lus10011681.g, Lus10011783.g, Lus10011874.g, Lus10012169.g, Lus10012239.g, Lus10012276.g, Lus10012552.g, Lus10012557.g, Lus10012587.g, Lus10012678.g, Lus10012752.g, Lus10012950.g, Lus10012951.g, Lus10013192.g, Lus10013352.g, Lus10013391.g, Lus10013433.g, Lus10013453.g, Lus10013475.g, Lus10013519.g, Lus10013593.g, Lus10013656.g, Lus10013662.g, Lus10013714.g,
Lus10013717.g, Lus10013781.g, Lus10014055.g, Lus10014092.g, Lus10014093.g, Lus10014135.g, Lus10014149.g, Lus10014261.g, Lus10014300.g, Lus10014392.g, Lus10014427.g, Lus10014541.g, Lus10014544.g, Lus10014636.g, Lus10014761.g, Lus10014774.g, Lus10014787.g, Lus10014827.g, Lus10014930.g, Lus10014977.g, Lus10015178.g, Lus10015362.g, Lus10015549.g, Lus10015720.g, Lus10015824.g,
Lus10015859.g, Lus10015944.g, Lus10016053.g, Lus10016102.g, Lus10016261.g, Lus10016545.g, Lus10016623.g, Lus10016724.g, Lus10016790.g, Lus10016902.g, Lus10016903.g, Lus10017065.g, Lus10017095.g, Lus10017195.g, Lus10017231.g, Lus10017332.g, Lus10017496.g, Lus10017572.g, Lus10017635.g, Lus10017695.g, Lus10017771.g, Lus10017811.g, Lus10018051.g, Lus10018110.g, Lus10018115.g,
Lus10018116.g, Lus10018235.g, Lus10018290.g, Lus10018315.g, Lus10018332.g, Lus10018482.g, Lus10018728.g, Lus10018750.g, Lus10018753.g, Lus10019089.g, Lus10019192.g, Lus10019617.g, Lus10019659.g, Lus10019695.g, Lus10019821.g, Lus10019822.g, Lus10019830.g, Lus10020077.g, Lus10020152.g, Lus10020199.g, Lus10020281.g, Lus10020317.g, Lus10020435.g, Lus10020521.g, Lus10020551.g,
Lus10021119.g, Lus10021120.g, Lus10021121.g, Lus10021274.g, Lus10021458.g, Lus10021467.g, Lus10021903.g, Lus10022073.g, Lus10022075.g, Lus10022268.g, Lus10022399.g, Lus10022434.g, Lus10022688.g, Lus10022799.g, Lus10022807.g, Lus10022868.g, Lus10022985.g, Lus10023159.g, Lus10023182.g, Lus10023365.g, Lus10023468.g, Lus10023576.g, Lus10023726.g, Lus10023740.g, Lus10023885.g,
Lus10023983.g, Lus10023988.g, Lus10024068.g, Lus10024180.g, Lus10024181.g, Lus10024182.g, Lus10024204.g, Lus10024276.g, Lus10024558.g, Lus10024710.g, Lus10024902.g, Lus10025000.g, Lus10025012.g, Lus10025164.g, Lus10025195.g, Lus10025209.g, Lus10025306.g, Lus10025358.g, Lus10025373.g, Lus10025395.g, Lus10026077.g, Lus10026078.g, Lus10026497.g, Lus10026604.g, Lus10026840.g,
Lus10027173.g, Lus10027174.g, Lus10027175.g, Lus10027232.g, Lus10027387.g, Lus10027388.g, Lus10027498.g, Lus10027505.g, Lus10027524.g, Lus10027648.g, Lus10027735.g, Lus10027835.g, Lus10027886.g, Lus10027986.g, Lus10028258.g, Lus10028409.g, Lus10028411.g, Lus10028426.g, Lus10028531.g, Lus10028582.g, Lus10028597.g, Lus10028676.g, Lus10028732.g, Lus10028845.g, Lus10029071.g,
Lus10029256.g, Lus10029366.g, Lus10029536.g, Lus10029661.g, Lus10029702.g, Lus10029889.g, Lus10030181.g, Lus10030247.g, Lus10030283.g, Lus10030361.g, Lus10030371.g, Lus10030470.g, Lus10030760.g, Lus10031271.g, Lus10031310.g, Lus10031378.g, Lus10031448.g, Lus10031462.g, Lus10031500.g, Lus10031754.g, Lus10032001.g, Lus10032081.g, Lus10032190.g, Lus10032343.g, Lus10032632.g,
Lus10032637.g, Lus10032801.g, Lus10032842.g, Lus10032931.g, Lus10032941.g, Lus10032948.g, Lus10033108.g, Lus10033122.g, Lus10033309.g, Lus10033393.g, Lus10033533.g, Lus10033536.g, Lus10033593.g, Lus10033597.g, Lus10033649.g, Lus10033860.g, Lus10033981.g, Lus10034005.g, Lus10034163.g, Lus10034304.g, Lus10034310.g, Lus10034332.g, Lus10034623.g, Lus10034708.g, Lus10034848.g,
Lus10034890.g, Lus10034944.g, Lus10034949.g, Lus10034960.g, Lus10035043.g, Lus10035104.g, Lus10035172.g, Lus10035191.g, Lus10035207.g, Lus10035346.g, Lus10035361.g, Lus10035375.g, Lus10035393.g, Lus10035554.g, Lus10035563.g, Lus10035614.g, Lus10035860.g, Lus10036062.g, Lus10036291.g, Lus10036358.g, Lus10036408.g, Lus10036496.g, Lus10036533.g, Lus10036656.g, Lus10037200.g,
Lus10037253.g, Lus10037496.g, Lus10037504.g, Lus10037702.g, Lus10037720.g, Lus10037739.g, Lus10037768.g, Lus10038031.g, Lus10038072.g, Lus10038088.g, Lus10038091.g, Lus10038102.g, Lus10038121.g, Lus10038299.g, Lus10038402.g, Lus10038403.g, Lus10038464.g, Lus10038686.g, Lus10038785.g, Lus10038997.g, Lus10039118.g, Lus10039162.g, Lus10039296.g, Lus10039335.g, Lus10039350.g,
Lus10039478.g, Lus10039618.g, Lus10039928.g, Lus10040073.g, Lus10040082.g, Lus10040089.g, Lus10040142.g, Lus10040147.g, Lus10040226.g, Lus10040240.g, Lus10040373.g, Lus10040613.g, Lus10040663.g, Lus10040785.g, Lus10040902.g, Lus10040980.g, Lus10041039.g, Lus10041174.g, Lus10041186.g, Lus10041254.g, Lus10041285.g, Lus10041440.g, Lus10041455.g, Lus10041467.g, Lus10041474.g,
Lus10041565.g, Lus10041588.g, Lus10041735.g, Lus10041802.g, Lus10041887.g, Lus10041892.g, Lus10042071.g, Lus10042090.g, Lus10042286.g, Lus10042322.g, Lus10042356.g, Lus10042514.g, Lus10042556.g, Lus10042557.g, Lus10042833.g, Lus10042843.g, Lus10043124.g, Lus10043134.g, Lus10043139.g, Lus10043206.g, Lus10043245.g, Lus10043435.g, Lus10043439.g

Regulon: Lus10028244.g targets
